L-lysine biosynthesis via DAP pathway in Alkaliphilus peptidifermentans DSM 18978

Class: Amino-acid biosynthesis. Proteins placed by automatic annotation (unreviewed entries).

Sub-pathway: (S)-tetrahydrodipicolinate from L-aspartate
Step 1 of 4: aspartate kinase (EC 2.7.2.4). Genes: SAMN03080606_00676 (A0A1G5CJ26), SAMN03080606_01722 (A0A1G5GKB0), SAMN03080606_02269 (A0A1G5I871), SAMN03080606_04113 (A0A1G5L6A8)
  L-aspartate + ATP = 4-phospho-L-aspartate + ADP [RHEA:23776]
Step 2 of 4: aspartate-semialdehyde dehydrogenase (EC 1.2.1.11). Genes: asd (SAMN03080606_00672, A0A1G5CI27)
  L-aspartate 4-semialdehyde + phosphate + NADP(+) = 4-phospho-L-aspartate + NADPH + H(+) [RHEA:24284]
Step 3 of 4: 4-hydroxy-tetrahydrodipicolinate synthase (EC 4.3.3.7). Genes: dapA (SAMN03080606_00673, A0A1G5CIQ9), dapA (SAMN03080606_03871, A0A1G5KXS4)
  L-aspartate 4-semialdehyde + pyruvate = (2S,4S)-4-hydroxy-2,3,4,5-tetrahydrodipicolinate + H2O + H(+) [RHEA:34171]
Step 4 of 4: 4-hydroxy-tetrahydrodipicolinate reductase (EC 1.17.1.8). Genes: dapB (SAMN03080606_03298, A0A1G5K8Z8)
  (S)-2,3,4,5-tetrahydrodipicolinate + NAD(+) + H2O = (2S,4S)-4-hydroxy-2,3,4,5-tetrahydrodipicolinate + NADH + H(+) [RHEA:35323]
  (S)-2,3,4,5-tetrahydrodipicolinate + NADP(+) + H2O = (2S,4S)-4-hydroxy-2,3,4,5-tetrahydrodipicolinate + NADPH + H(+) [RHEA:35331]
Step 4 of 4: 4-hydroxy-tetrahydrodipicolinate reductase (EC 1.17.1.8). Genes: dapB (SAMN03080606_00674, A0A1G5CIT9)
  (S)-2,3,4,5-tetrahydrodipicolinate + NADP(+) + H2O = (2S,4S)-4-hydroxy-2,3,4,5-tetrahydrodipicolinate + NADPH + H(+) [RHEA:35331]
  (S)-2,3,4,5-tetrahydrodipicolinate + NAD(+) + H2O = (2S,4S)-4-hydroxy-2,3,4,5-tetrahydrodipicolinate + NADH + H(+) [RHEA:35323]

Sub-pathway: LL-2,6-diaminopimelate from (S)-tetrahydrodipicolinate (acetylase route)
Step 1 of 3: tetrahydrodipicolinate N-acetyltransferase (EC 2.3.1.89). Genes: dapH (SAMN03080606_00675, A0A1G5CIZ1)
  (S)-2,3,4,5-tetrahydrodipicolinate + acetyl-CoA + H2O = L-2-acetamido-6-oxoheptanedioate + CoA [RHEA:13085]

Sub-pathway: LL-2,6-diaminopimelate from (S)-tetrahydrodipicolinate (succinylase route)
Step 3 of 3: succinyl-diaminopimelate desuccinylase (EC 3.5.1.18). Genes: SAMN03080606_03013 (A0A1G5JS41), SAMN03080606_03367 (A0A1G5KAF4)
  N-succinyl-(2S,6S)-2,6-diaminopimelate + H2O = (2S,6S)-2,6-diaminopimelate + succinate [RHEA:22608]

Sub-pathway: DL-2,6-diaminopimelate from LL-2,6-diaminopimelate
Step 1 of 1: diaminopimelate epimerase (EC 5.1.1.7). Genes: dapF (SAMN03080606_02765, A0A1G5JB04)
  (2S,6S)-2,6-diaminopimelate = meso-2,6-diaminopimelate [RHEA:15393]

Sub-pathway: L-lysine from DL-2,6-diaminopimelate
Step 1 of 1: diaminopimelate decarboxylase (EC 4.1.1.20). Genes: lysA (SAMN03080606_00678, A0A1G5CJC7), lysA (SAMN03080606_02544, A0A1G5IV81), SAMN03080606_04203 (A0A1G5LBH5)
  meso-2,6-diaminopimelate + H(+) = L-lysine + CO2 [RHEA:15101]
